EMBL GEMs Flavobacterium johnsoniae UW101 UW101 ATCC 17061: Purine and Pyrimidine Biosynthesis
Organism: Flavobacterium johnsoniae UW101 UW101 ATCC 17061
23 reactions and 23 genes.
The model file names no subsystems; reactions are grouped by the subsystem or pathway that their identifiers have in BiGG, VMH, KEGG or MetaCyc, so a group may be only a fragment of its pathway.

1. Aspartate carbamoyltransferase, EC 2.1.3.2
   L-Aspartate + Carbamoyl phosphate → N-Carbamoyl-L-aspartate + H+ + Phosphate  (cytosol)
   Genes: FJOH_RS23475

2. Dihydroorotase, EC 3.5.2.3
   (S)-Dihydroorotate + H2O ⇌ N-Carbamoyl-L-aspartate + H+  (cytosol)
   Genes: FJOH_RS02915 or FJOH_RS12720

3. CTP synthase (glutamine), EC 6.3.4.2
   ATP + L-Glutamine + H2O + UTP → ADP + CTP + L-Glutamate + 2 H+ + Phosphate  (cytosol)
   Genes: FJOH_RS12390

4. Dihydoorotic acid dehydrogenase (quinone8)
   (S)-Dihydroorotate + Ubiquinone-8 → Orotate + Ubiquinol-8  (cytosol)
   Genes: FJOH_RS11520

5. Orotate phosphoribosyltransferase, EC 2.4.2.10
   Orotidine 5'-phosphate + Diphosphate ⇌ Orotate + 5-Phospho-alpha-D-ribose 1-diphosphate  (cytosol)
   Genes: pyrE

6. Glutamine phosphoribosyldiphosphate amidotransferase, EC 2.4.2.14
   L-Glutamine + H2O + 5-Phospho-alpha-D-ribose 1-diphosphate → L-Glutamate + Diphosphate + 5-Phospho-beta-D-ribosylamine  (cytosol)
   Genes: FJOH_RS05880

7. Phosphoribosylglycinamide synthase, EC 6.3.4.13
   ATP + Glycine + 5-Phospho-beta-D-ribosylamine ⇌ ADP + N1-(5-Phospho-D-ribosyl)glycinamide + H+ + Phosphate  (cytosol)
   Genes: purD

8. Phosphoribosylglycinamide formyltransferase, EC 2.1.2.2
   10-Formyltetrahydrofolate + N1-(5-Phospho-D-ribosyl)glycinamide ⇌ N2-Formyl-N1-(5-phospho-D-ribosyl)glycinamide + H+ + 5,6,7,8-Tetrahydrofolate  (cytosol)
   Genes: purN or WP_081432685.1

9. Phosphoribosylformylglycinamidine synthase, EC 6.3.5.3
   ATP + N2-Formyl-N1-(5-phospho-D-ribosyl)glycinamide + L-Glutamine + H2O → ADP + 2-(Formamido)-N1-(5-phospho-D-ribosyl)acetamidine + L-Glutamate + H+ + Phosphate  (cytosol)
   Genes: purL

10. Phosphoribosylaminoimidazole synthase, EC 6.3.3.1
   ATP + 2-(Formamido)-N1-(5-phospho-D-ribosyl)acetamidine → ADP + 5-amino-1-(5-phospho-D-ribosyl)imidazole + 2 H+ + Phosphate  (cytosol)
   Genes: FJOH_RS12240

11. Phosphoribosylaminoimidazolecarboxamide formyltransferase, EC 2.1.2.3
   10-Formyltetrahydrofolate + 5-Amino-1-(5-Phospho-D-ribosyl)imidazole-4-carboxamide ⇌ 5-Formamido-1-(5-phospho-D-ribosyl)imidazole-4-carboxamide + 5,6,7,8-Tetrahydrofolate  (cytosol)
   Genes: purH

12. IMP cyclohydrolase, EC 3.5.4.10
   H2O + IMP ⇌ 5-Formamido-1-(5-phospho-D-ribosyl)imidazole-4-carboxamide  (cytosol)
   Genes: purH

13. GAR transformylase-T, EC 2.1.2.-
   ATP + Formate + N1-(5-Phospho-D-ribosyl)glycinamide → ADP + N2-Formyl-N1-(5-phospho-D-ribosyl)glycinamide + H+ + Phosphate  (cytosol)
   Genes: WP_081432685.1

14. Dihydroorotic acid (menaquinone-8)
   (S)-Dihydroorotate + Menaquinone 8 → Menaquinol 8 + Orotate  (cytosol)
   Genes: FJOH_RS11520

15. Orotidine-5'-phosphate decarboxylase, EC 4.1.1.23
   H+ + Orotidine 5'-phosphate → CO2 + UMP  (cytosol)
   Genes: pyrF

16. Phosphoribosylaminoimidazolesuccinocarboxamide synthase, EC 6.3.2.6
   5-amino-1-(5-phospho-D-ribosyl)imidazole-4-carboxylate + L-Aspartate + ATP → (S)-2-[5-Amino-1-(5-phospho-D-ribosyl)imidazole-4-carboxamido]succinate + ADP + H+ + Phosphate  (cytosol)
   Genes: FJOH_RS14140

17. Adenylosuccinate lyase, EC 4.3.2.2
   (S)-2-[5-Amino-1-(5-phospho-D-ribosyl)imidazole-4-carboxamido]succinate ⇌ 5-Amino-1-(5-Phospho-D-ribosyl)imidazole-4-carboxamide + Fumarate  (cytosol)
   Genes: purB

18. Adenylsuccinate lyase, EC 4.3.2.2
   N6-(1,2-Dicarboxyethyl)-AMP ⇌ AMP + Fumarate  (cytosol)
   Genes: purB

19. Adenylosuccinate synthase, EC 6.3.4.4
   L-Aspartate + GTP + IMP → N6-(1,2-Dicarboxyethyl)-AMP + GDP + 2 H+ + Phosphate  (cytosol)
   Genes: FJOH_RS03930 or FJOH_RS11575

20. Guanylate kinase  GMPdATP, EC 2.7.4.8
   DATP + GMP ⇌ DADP + GDP  (cytosol)
   Genes: gmk

21. GMP reductase, EC 1.7.1.7
   GMP + 2 H+ + NADPH → IMP + NADP+ + Ammonium  (cytosol)
   Genes: FJOH_RS17640

22. IMP dehydrogenase, EC 1.1.1.205
   H2O + IMP + NAD+ → H+ + NADH + Xanthosine 5'-phosphate  (cytosol)
   Genes: FJOH_RS08560 or guaB

23. GMP synthase, EC 6.3.5.2
   ATP + L-Glutamine + H2O + Xanthosine 5'-phosphate → AMP + L-Glutamate + GMP + 2 H+ + Diphosphate  (cytosol)
   Genes: guaA